# Citrate cycle (TCA cycle) - Oenococcus oeni
KEGG pathway ooe00020
Organism: Oenococcus oeni (Prokaryotes > Bacteria > Bacilli > Oenococcus)
Derived from the reference map by orthology, which does not show that the pathway is active here.
Class: Metabolism > Carbohydrate metabolism

[Pyruvate oxidation, pyruvate => acetyl-CoA (module M00307, complete in this genome)]
1) Pyruvate + Thiamin diphosphate => 2-(alpha-Hydroxyethyl)thiamine diphosphate. Pyruvate + Thiamin diphosphate <=> 2-(alpha-Hydroxyethyl)thiamine diphosphate + CO2 (R00014, EC 1.2.4.1). Catalysed by pyruvate dehydrogenase E1 component subunit alpha: OEOE_0328; pyruvate dehydrogenase E1 component subunit beta: OEOE_0329.
2) 2-(alpha-Hydroxyethyl)thiamine diphosphate + Enzyme N6-(lipoyl)lysine <=> [Dihydrolipoyllysine-residue acetyltransferase] S-acetyldihydrolipoyllysine + Thiamin diphosphate (R03270, EC 1.2.4.1). Catalysed by pyruvate dehydrogenase E1 component subunit alpha: OEOE_0328; pyruvate dehydrogenase E1 component subunit beta: OEOE_0329.
3) [Dihydrolipoyllysine-residue acetyltransferase] S-acetyldihydrolipoyllysine <=> Acetyl-CoA + Enzyme N6-(dihydrolipoyl)lysine. Acetyl-CoA + Enzyme N6-(dihydrolipoyl)lysine <=> CoA + [Dihydrolipoyllysine-residue acetyltransferase] S-acetyldihydrolipoyllysine (R02569, EC 2.3.1.12). Catalysed by pyruvate dehydrogenase E2 component (dihydrolipoyllysine-residue acetyltransferase): OEOE_0330.
* Alternative to steps 1-3: Pyruvate => Acetyl-CoA. Pyruvate + CoA + NAD+ <=> Acetyl-CoA + CO2 + NADH + H+ (R00209, EC 1.2.1.104). Catalysed by pyruvate dehydrogenase E1 component subunit alpha: OEOE_0328; pyruvate dehydrogenase E1 component subunit beta: OEOE_0329; dihydrolipoyl dehydrogenase: OEOE_0331; pyruvate dehydrogenase E2 component (dihydrolipoyllysine-residue acetyltransferase): OEOE_0330.
4) Enzyme N6-(dihydrolipoyl)lysine <=> Enzyme N6-(lipoyl)lysine. Enzyme N6-(dihydrolipoyl)lysine + NAD+ <=> Enzyme N6-(lipoyl)lysine + NADH + H+ (R07618, EC 1.8.1.4). Catalysed by dihydrolipoyl dehydrogenase: OEOE_0331.

[Further reactions]
* Fumarate <=> (S)-Malate. (S)-Malate <=> Fumarate + H2O (R01082, EC 4.2.1.2). Catalysed by fumarate hydratase, class II: OEOE_0029.

[Modules complete in this genome]
* Pyruvate oxidation, pyruvate => acetyl-CoA (M00307)
